alpha-Linolenic acid metabolism in unclassified Prevotellaceae (metagenomic species pangenome msp_0470)
Subsystem of Gut microbiome atlas model msp_0470, a genome-scale metabolic model of unclassified Prevotellaceae (metagenomic species pangenome msp_0470). It holds 3 reactions.
The model file names no subsystems; reactions are grouped by the subsystem or pathway that their identifiers have in BiGG, VMH, KEGG or MetaCyc, so a group may be only a fragment of its pathway.

1. rxn07679, EC 4.2.1.17, 4.2.1.74
   H2O + trans-2-Enoyl-OPC8-CoA → 3-Hydroxy-OPC8-CoA  (cytosol)

2. rxn07683, EC 4.2.1.17, 4.2.1.74
   H2O + trans-2-Enoyl-OPC6-CoA → 3-Hydroxy-OPC6-CoA  (cytosol)

3. rxn07687, EC 4.2.1.17, 4.2.1.74
   H2O + trans-2-Enoyl-OPC4-CoA → 3-Hydroxy-OPC4-CoA  (cytosol)